Oxidoreductases: acting on the CH-NH group of donors (EC 1.5) in the metabolic network rhea_ECOLI of Escherichia coli (strain K12)

- pyrroline-5-carboxylate reductase: L-proline + NADP(+) <=> (S)-1-pyrroline-5-carboxylate + NADPH + 2 H(+) [generic compartment 1]. Genes: proC. EC 1.5.1.2
- pyrroline-5-carboxylate reductase: L-proline + NAD(+) <=> NADH + (S)-1-pyrroline-5-carboxylate + 2 H(+) [generic compartment 1]. Genes: proC. EC 1.5.1.2
- methylenetetrahydrofolate reductase (NADH): NADH + (6R)-5,10-methylene-5,6,7,8-tetrahydrofolate + H(+) <=> (6S)-5-methyl-5,6,7,8-tetrahydrofolate + NAD(+) [generic compartment 1]. Genes: metF. EC 1.5.1.54
- riboflavin reductase [NAD(P)H]: NADP(+) + reduced riboflavin <=> NADPH + 2 H(+) + riboflavin [generic compartment 1]. Genes: fre. EC 1.5.1.41
- riboflavin reductase [NAD(P)H]: NADH + 2 H(+) + riboflavin <=> NAD(+) + reduced riboflavin [generic compartment 1]. Genes: fre. EC 1.5.1.41
- proline dehydrogenase: L-proline + a quinone <=> (S)-1-pyrroline-5-carboxylate + a quinol [generic compartment 1]. Genes: putA. EC 1.5.5.2
- methylenetetrahydrofolate dehydrogenase (NADP(+)): (6R)-5,10-methylene-5,6,7,8-tetrahydrofolate + NADP(+) <=> (6R)-5,10-methenyltetrahydrofolate + NADPH [generic compartment 1]. Genes: folD. EC 1.5.1.5
- dihydrofolate reductase: (6S)-5,6,7,8-tetrahydrofolate + NADP(+) <=> NADPH + H(+) + 7,8-dihydrofolate [generic compartment 1]. Genes: folA or folM. EC 1.5.1.3
- dihydromonapterin reductase: 5,6,7,8-tetrahydromonapterin + NADP(+) <=> NADPH + 7,8-dihydromonapterin + H(+) [generic compartment 1]. Genes: folM. EC 1.5.1.50
- N-methyl-L-amino-acid oxidase: formaldehyde + L-tryptophan + H2O2 <=> N(alpha)-methyl-L-tryptophan + O2 + H2O [generic compartment 1]. Genes: solA. EC 1.5.3.2
- 6,7-dihydropteridine reductase: NADP(+) + 5,6,7,8-tetrahydropteridine <=> NADPH + 6,7-dihydropteridine + H(+) [generic compartment 1]. Genes: nfsB. EC 1.5.1.34
- 6,7-dihydropteridine reductase: NADH + 6,7-dihydropteridine + H(+) <=> NAD(+) + 5,6,7,8-tetrahydropteridine [generic compartment 1]. Genes: nfsB. EC 1.5.1.34
- FMN reductase (NADPH): FMNH2 + NADP(+) <=> FMN + NADPH + 2 H(+) [generic compartment 1]. Genes: ssuE. EC 1.5.1.38
- FMN reductase (NADH): FMNH2 + NAD(+) <=> NADH + FMN + 2 H(+) [generic compartment 1]. Genes: rutF. EC 1.5.1.42
